L-cysteine biosynthesis in Kribbella steppae

Class: Amino-acid biosynthesis. Proteins placed by automatic annotation (unreviewed entries).

Sub-pathway: L-cysteine from L-homocysteine and L-serine
Step 1 of 2: cystathionine beta-synthase (EC 4.2.1.22). Genes: EV652_102629 (A0A4R2HT62)
  L-homocysteine + L-serine = L,L-cystathionine + H2O [RHEA:10112]
